Hexose metabolism in Actinoplanes missouriensis 431

Class: Carbohydrate metabolism. Proteins placed by automatic annotation (unreviewed entries).

Member: aldose 1-epimerase (EC 5.1.3.3). Genes: AMIS_24000 (I0H3N3)
  alpha-D-glucose = beta-D-glucose [RHEA:10264]
